AGORA2 Corynebacterium phoceense DSM 100570: Tryptophan metabolism
Organism: Corynebacterium phoceense DSM 100570
9 reactions and 9 genes.

1. Acetyl Coenzyme A C-Acetyltransferase, EC 2.3.1.9
   2 Acetyl-CoA <=> Acetoacetyl-CoA + Coenzyme A  (cytosol)
   Genes: BN9444_RS04315 or BN9444_RS04315
   Rhea 21039; KEGG R00238; MetaNetX MNXR95194

2. anthranilate synthase, EC 4.1.3.27
   chorismate + L-glutamine => anthranilate + L-glutamate + proton + Pyruvate  (cytosol)
   Genes: BN9444_RS03880 and BN9444_RS03885
   MetaNetX MNXR32743

3. anthranilate phosphoribosyltransferase, EC 2.4.2.18
   anthranilate + 5-Phospho-alpha-D-ribose 1-diphosphate => Diphosphate + N-(5-Phospho-D-ribosyl)anthranilate  (cytosol)
   Genes: trpD [BN9444_RS03875]
   MetaNetX MNXR68365

4. phosphoribosylanthranilate isomerase, EC 5.3.1.24
   N-(5-Phospho-D-ribosyl)anthranilate <=> 1-(2-Carboxyphenylamino)-1-deoxy-D-ribulose 5-phosphate  (cytosol)
   Genes: trpCF [BN9444_RS03870]
   MetaNetX MNXR4422

5. indole-3-glycerol-phosphate synthase, EC 4.1.1.48
   1-(2-Carboxyphenylamino)-1-deoxy-D-ribulose 5-phosphate + proton => C-(3-Indolyl)-glycerol 3-phosphate + Carbon dioxide + Water  (cytosol)
   Genes: BN9444_RS10710 or trpCF [BN9444_RS03870]
   MetaNetX MNXR3091

6. tryptophan synthase (indoleglycerol phosphate), EC 4.2.1.20
   C-(3-Indolyl)-glycerol 3-phosphate + L-serine => Glyceraldehyde 3-phosphate + Water + L-tryptophan  (cytosol)
   Genes: trpA [BN9444_RS03860] and (BN9444_RS10295 or trpB [BN9444_RS03865])
   MetaNetX MNXR7565

7. (1S,2R)-1-C-(indol-3-yl)glycerol 3-phosphate, EC 4.2.1.20
   C-(3-Indolyl)-glycerol 3-phosphate <=> Glyceraldehyde 3-phosphate + Indole  (cytosol)
   Genes: trpA [BN9444_RS03860] and (trpB [BN9444_RS03865] or BN9444_RS10295)
   MetaNetX MNXR9546

8. tryptophan synthase (indole), EC 4.2.1.122, 4.2.1.20
   Indole + L-serine => Water + L-tryptophan  (cytosol)
   Genes: (trpB [BN9444_RS03865] or BN9444_RS10295) and trpA [BN9444_RS03860]

9. anthranilate synthase 2, EC 4.1.3.27
   chorismate + Ammonium => anthranilate + Water + proton + Pyruvate  (cytosol)
   Genes: BN9444_RS03880 and BN9444_RS03885
   MetaNetX MNXR81688

Genes: BN9444_RS04315, trpD, BN9444_RS03880, BN9444_RS03885, BN9444_RS10710, trpCF, trpA, BN9444_RS10295, trpB